# Methane metabolism - Paramuribaculum intestinale
KEGG pathway pii00680
Organism: Paramuribaculum intestinale (Prokaryotes > Bacteria > Bacteroidota > Paramuribaculum)
Projected from a reference pathway through KEGG orthologs, so not all of it need apply to this organism.
Only part of this genome's gene assignments is listed here.
Class: Metabolism > Energy metabolism

Methane is metabolized principally by methanotrophs and methanogens in the global carbon cycle. Methanotrophs consume methane as the only source of carbon, while methanogens produce methane as a metabolic byproduct. Methylotrophs, which are microorganisms that can obtain energy for growth by oxidizing one-carbon compounds, such as methanol and methane, are situated between methanotrophs and methanogens. Methanogens can obtain energy for growth by converting a limited number of substrates to methane under anaerobic conditions. Three types of methanogenic pathways are known: CO2 to methane, methanol to methane, and acetate to methane. Methanogens use 2-mercaptoethanesulfonate (CoM; coenzyme M) as the terminal methyl carrier in methanogenesis and have four enzymes for CoM biosynthesis. Coenzyme B-Coenzyme M heterodisulfide reductase (Hdr), requiring for the final reaction steps of methanogenic pathway, is divided into two types: cytoplasmic HdrABC in most methanogens and membrane-bound HdrED in Methanosarcina species. In methanotrophs and methyltrophs methane is oxidized to form formaldehyde, which is at the diverging point for further oxidation to CO2 for energy source and assimilation for biosynthesis. There are three pathways that convert formaldehyde to C2 or C3 compounds: serine pathway, ribulose monophosphate pathway, and xylulose monophosphate pathway. The first two pathways are found in prokaryotes and the third is found in yeast. As a special case of methylotrophs, various amines can be used as carbon sources in trimethylamine metabolism.

## Serine biosynthesis, glycerate-3P => serine (module M00020, complete in this genome)
Step 1: 3-Phospho-D-glycerate => 3-Phosphonooxypyruvate. 3-Phospho-D-glycerate + NAD+ <=> 3-Phosphonooxypyruvate + NADH + H+ (R01513, EC 1.1.1.95). Catalysed by D-3-phosphoglycerate dehydrogenase / 2-oxoglutarate reductase: NF347_06925.
Step 2: 3-Phosphonooxypyruvate => O-Phospho-L-serine. O-Phospho-L-serine + 2-Oxoglutarate <=> 3-Phosphonooxypyruvate + L-Glutamate (R04173, EC 2.6.1.52). Catalysed by phosphoserine aminotransferase: serC (NF347_06930).
Step 3: O-Phospho-L-serine => L-Serine. O-Phospho-L-serine + H2O <=> L-Serine + Orthophosphate (R00582, EC 3.1.3.3). Catalysed by phosphoserine phosphatase: serB (NF347_06885).

## Formaldehyde assimilation, ribulose monophosphate pathway (module M00345, partly present)
Step 1: D-Ribulose 5-phosphate + Formaldehyde => D-arabino-Hex-3-ulose 6-phosphate. Reaction R05338.
Step 2: D-arabino-Hex-3-ulose 6-phosphate => D-Fructose 6-phosphate. Reaction R05339.
Step 3: D-Fructose 6-phosphate => D-Fructose 1,6-bisphosphate. ATP + D-Fructose 6-phosphate <=> ADP + D-Fructose 1,6-bisphosphate (R00756, EC 2.7.1.11). Catalysed by 6-phosphofructokinase 1: pfkA (NF347_12575).
Step 4: D-Fructose 1,6-bisphosphate <=> D-Glyceraldehyde 3-phosphate. D-Fructose 1,6-bisphosphate <=> Glycerone phosphate + D-Glyceraldehyde 3-phosphate (R01068, EC 4.1.2.13). Catalysed by fructose-bisphosphate aldolase, class II: NF347_13595.

## Further reactions
- Glycine => L-Serine. 5,10-Methylenetetrahydrofolate + Glycine + H2O <=> Tetrahydrofolate + L-Serine (R00945, EC 2.1.2.1). Catalysed by glycine hydroxymethyltransferase: NF347_04560.
- 2-Phospho-D-glycerate <=> Phosphoenolpyruvate. 2-Phospho-D-glycerate <=> Phosphoenolpyruvate + H2O (R00658, EC 4.2.1.11). Catalysed by enolase 1/2/3: eno (NF347_12805).
- Oxaloacetate => (S)-Malate. (S)-Malate + NAD+ <=> Oxaloacetate + NADH + H+ (R00342, EC 1.1.1.37). Catalysed by malate dehydrogenase: NF347_10705.
- Acetate <=> Acetyl phosphate. ATP + Acetate <=> ADP + Acetyl phosphate (R00315, EC 2.7.2.1). Catalysed by acetate kinase: NF347_07260.
- Acetyl phosphate <=> Acetyl-CoA. Acetyl-CoA + Orthophosphate <=> CoA + Acetyl phosphate (R00230, EC 2.3.1.8). Catalysed by phosphate acetyltransferase: pta (NF347_07255).
- Acetate <=> Acetyl-CoA. ATP + Acetate + CoA <=> AMP + Diphosphate + Acetyl-CoA (R00235, EC 6.2.1.1). Catalysed by acetyl-CoA synthetase: NF347_13535.
- (2R)-3-Sulfolactate => 3-Sulfopyruvate. (2R)-3-Sulfolactate + NAD+ <=> 3-Sulfopyruvate + NADH + H+ (R07136, EC 1.1.1.37). Catalysed by malate dehydrogenase: NF347_10705.
- L-Serine => 5,10-Methylenetetrahydromethanopterin. L-Serine + 5,6,7,8-Tetrahydromethanopterin <=> 5,10-Methylenetetrahydromethanopterin + Glycine + H2O (R09099, EC 2.1.2.1). Catalysed by glycine hydroxymethyltransferase: NF347_04560.
- 2-Phospho-D-glycerate <=> 3-Phospho-D-glycerate (R01518, EC 5.4.2.11, 5.4.2.12). Catalysed by 2,3-bisphosphoglycerate-dependent phosphoglycerate mutase: gpmA (NF347_00050); 2,3-bisphosphoglycerate-independent phosphoglycerate mutase: gpmI (NF347_06280); 2,3-bisphosphoglycerate-independent phosphoglycerate mutase: NF347_05365.

## Modules complete in this genome
- Serine biosynthesis, glycerate-3P => serine (M00020)
